Formaldehyde degradation in Rubripirellula lacrimiformis

Class: One-carbon metabolism. Proteins placed by automatic annotation (unreviewed entries).

Sub-pathway: formate from formaldehyde (H(4)MPT route)
Step 3 of 5: methenyltetrahydromethanopterin cyclohydrolase (EC 3.5.4.27). Genes: mch (K227x_27840, A0A517NB90)
  5,10-methenyl-5,6,7,8-tetrahydromethanopterin + H2O = N(5)-formyl-5,6,7,8-tetrahydromethanopterin + H(+) [RHEA:19053]
Step 4 of 5: formylmethanofuran--tetrahydromethanopterin N-formyltransferase (EC 2.3.1.101). Genes: fhcD_2 (K227x_49350, A0A517NHB3)
  N-formylmethanofuran + 5,6,7,8-tetrahydromethanopterin + H(+) = N(5)-formyl-5,6,7,8-tetrahydromethanopterin + methanofuran [RHEA:18061]
